Organism: Caldinitratiruptor microaerophilus JCM 16183, genome GCF_025999835.1 (Clostridia); 32 of 33 orthologous groups of one pathway present.

- RplA, Ribosomal protein L1 (COG0081): caldi_RS16090 (WP_264842757.1, 235 aa)
- RplB, Ribosomal protein L2 (COG0090): caldi_RS16400 (WP_264842817.1, 276 aa)
- RplC, Ribosomal protein L3 (COG0087): caldi_RS16385 (WP_264842814.1, 215 aa)
- RplD, Ribosomal protein L4 (COG0088): caldi_RS16390 (WP_264842815.1, 206 aa)
- RplE, Ribosomal protein L5 (COG0094): caldi_RS16445 (WP_264842826.1, 179 aa)
- RplF, Ribosomal protein L6P/L9E (COG0097): caldi_RS16460 (WP_264842829.1, 179 aa)
- RplI, Ribosomal protein L9 (COG0359): caldi_RS14510 (WP_264842464.1, 148 aa)
- RplJ, Ribosomal protein L10 (COG0244): caldi_RS16325 (WP_264842802.1, 178 aa)
- RplK, Ribosomal protein L11 (COG0080): caldi_RS16085 (WP_264842756.1, 142 aa)
- RplL, Ribosomal protein L7/L12 (COG0222): caldi_RS16330 (WP_264842803.1, 128 aa)
- RplM, Ribosomal protein L13 (COG0102): caldi_RS16560 (WP_264842848.1, 143 aa)
- RplN, Ribosomal protein L14 (COG0093): caldi_RS16435 (WP_264842824.1, 122 aa)
- RplO, Ribosomal protein L15 (COG0200): caldi_RS16480 (WP_264842833.1, 159 aa)
- RplP, Ribosomal protein L16/L10AE (COG0197): caldi_RS16420 (WP_264842821.1, 167 aa)
- RplQ, Ribosomal protein L17 (COG0203): caldi_RS16535 (WP_264842843.1, 114 aa)
- RplR, Ribosomal protein L18 (COG0256): caldi_RS16465 (WP_264842830.1, 122 aa)
- RplS, Ribosomal protein L19 (COG0335): caldi_RS08255 (WP_264844611.1, 116 aa)
- RplT, Ribosomal protein L20 (COG0292): caldi_RS09455 (WP_264841529.1, 117 aa)
- RplU, Ribosomal protein L21 (COG0261): caldi_RS12625 (WP_264844800.1, 103 aa)
- RplV, Ribosomal protein L22 (COG0091): caldi_RS16410 (WP_264842819.1, 113 aa)
- RplW, Ribosomal protein L23 (COG0089): caldi_RS16395 (WP_264842816.1, 94 aa)
- RplX, Ribosomal protein L24 (COG0198): caldi_RS16440 (WP_264842825.1, 108 aa)
- RpmA, Ribosomal protein L27 (COG0211): caldi_RS12615 (WP_264842111.1, 94 aa)
- RpmB, Ribosomal protein L28 (COG0227): caldi_RS08510 (WP_264844656.1, 63 aa)
- RpmC, Ribosomal protein L29 (COG0255): caldi_RS16425 (WP_264842822.1, 66 aa)
- RpmD, Ribosomal protein L30/L7E (COG1841): caldi_RS16475 (WP_264842832.1, 60 aa)
- RpmE, Ribosomal protein L31 (COG0254): caldi_RS14205 (WP_264842412.1, 68 aa)
- RpmF, Ribosomal protein L32 (COG0333): caldi_RS08360 (WP_264844627.1, 63 aa)
- RpmG, Ribosomal protein L33 (COG0267): caldi_RS16005 (WP_264842742.1, 54 aa)
- RpmH, Ribosomal protein L34 (COG0230): caldi_RS14645 (WP_264842496.1, 44 aa)
- RpmI, Ribosomal protein L35 (COG0291): caldi_RS09460 (WP_264841530.1, 65 aa)
- RpmJ, Ribosomal protein L36 (COG0257): caldi_RS16510 (WP_264842839.1, 37 aa)
Not found in this genome: RplY (COG1825)

Pathway or system: Ribosome 50S subunit.
